# Amino acid metabolism > amino acid degradation > lysine

Organism: Solanum lycopersicum
Source: MapMan bin assignment (MapMan store resource 539)

Amino acid metabolism > amino acid degradation > lysine > bifunctional lysine ketoglutarate reductase and saccharopine dehydrogenase (1):
LOC101261722

Amino acid metabolism > amino acid degradation > lysine > piperideine-6-carboxylate dehydrogenase (1):
- LOC101252968 (aldehyde dehydrogenase family 7 member B4)

Amino acid metabolism > amino acid degradation > lysine > D-2-hydroxyglutarate synthase (1):
Solyc05g007060

Amino acid metabolism > amino acid degradation > lysine > D-2-hydroxyglutarate dehydrogenase (1):
- LOC101247582 (D-2-hydroxyglutarate dehydrogenase, mitochondrial)

Identifier: 4.6.4
Parent bin: Amino acid metabolism > amino acid degradation
Child terms with annotated genes: Amino acid metabolism > amino acid degradation > lysine > bifunctional lysine ketoglutarate reductase and saccharopine dehydrogenase (1); Amino acid metabolism > amino acid degradation > lysine > piperideine-6-carboxylate dehydrogenase (1); Amino acid metabolism > amino acid degradation > lysine > D-2-hydroxyglutarate synthase (1); Amino acid metabolism > amino acid degradation > lysine > D-2-hydroxyglutarate dehydrogenase (1)
